A KEGG organism pathway
Organism: Austrofundulus limnaeus (annual killifish) (Eukaryotes > Animals > Fishes > other Teleostei)
Genes are placed on KEGG's reference pathway by orthology. The organism may not use every step.

Genes
* zgc:153031 (106523206): dihydrofolate reductase-like [K00287; EC 1.5.1.3]
* dhfr (106531761): dihydrofolate reductase [K00287; EC 1.5.1.3]
* mthfd1b (106519747): C-1-tetrahydrofolate synthase, cytoplasmic-like [K00288; EC 1.5.1.5, 3.5.4.9, 6.3.4.3]
* 106513660: betaine--homocysteine S-methyltransferase 1 [K00544; EC 2.1.1.5]
* 106532974: betaine--homocysteine S-methyltransferase 1-like [K00544; EC 2.1.1.5]
* zgc:172121 (106528000): homocysteine S-methyltransferase YbgG-like [K00547; EC 2.1.1.10]
* mtr (106532145): methionine synthase [K00548; EC 2.1.1.13]
* tyms (106520963): thymidylate synthase [K00560; EC 2.1.1.45]
* shmt2 (106515133): serine hydroxymethyltransferase, mitochondrial-like [K00600; EC 2.1.2.1]
* shmt1 (106520670): serine hydroxymethyltransferase, cytosolic [K00600; EC 2.1.2.1]
* 106536297: serine hydroxymethyltransferase, mitochondrial-like isoform X1 [K00600; EC 2.1.2.1]
* fpgs (106531676): folylpolyglutamate synthase, mitochondrial [K01930; EC 6.3.2.17]
* mthfs (106531524): 5-formyltetrahydrofolate cyclo-ligase [K01934; EC 6.3.3.2]
* abcc6a (106524631): multidrug resistance-associated protein 1-like [K05665; EC 7.6.2.3]
* abcc1 (106526364): multidrug resistance-associated protein 1-like [K05665; EC 7.6.2.3]
* abcc2 (106526832): canalicular multispecific organic anion transporter 1 [K05666]
* abcc3 (106532509): canalicular multispecific organic anion transporter 2 isoform X1 [K05667]
* wu:fb13g09 (106514464): multidrug resistance-associated protein 5-like [K05668]
* abcc5 (106532635): multidrug resistance-associated protein 5 [K05668]
* abcc4 (106519177): multidrug resistance-associated protein 4 [K05673]
* abcg2d (106517081): ATP-binding cassette sub-family G member 2-like [K05681]
* abcg2b (106519633): ATP-binding cassette sub-family G member 2-like [K05681]
* abcg2a (106527317): ATP-binding cassette sub-family G member 2 [K05681]
* 106535025: ATP-binding cassette sub-family G member 2-like [K05681]
* 106510887: solute carrier family 22 member 6-like [K08203]
* 106514009: solute carrier family 22 member 6-like [K08203]
* folr (106517266): folate receptor beta-like [K13649]
* rtbdn (106517856): riboflavin-binding protein-like [K13649]
* slco2b1 (106520182): solute carrier organic anion transporter family member 2B1-like [K14352]
* slc19a1 (106525715): folate transporter 1 [K14609]
* slc46a1 (106515486): proton-coupled folate transporter isoform X1 [K14613]
* mthfr (106529348): methylenetetrahydrofolate reductase [K25004; EC 1.5.1.53]

This pathway is Folate transport and metabolism - Austrofundulus limnaeus (annual killifish).
KEGG pathway alim04981
Class: Organismal Systems > Digestive system
